L-phenylalanine biosynthesis in Rhynchosporium agropyri

Class: Amino-acid biosynthesis. Proteins placed by automatic annotation (unreviewed entries).

Sub-pathway: phenylpyruvate from prephenate
Step 1 of 1: prephenate dehydratase (EC 4.2.1.51). Genes: RAG0_03897 (A0A1E1K6P1)
  prephenate + H(+) = 3-phenylpyruvate + CO2 + H2O [RHEA:21648]
